Glycolysis / Gluconeogenesis - Pseudomonas vesperimontis
KEGG pathway pvq00010
Organism: Pseudomonas vesperimontis (Prokaryotes > Bacteria > other Gammaproteobacteria > Pseudomonas)
Derived from the reference map by orthology, which does not show that the pathway is active here.
Only part of this genome's gene assignments is listed here.
Class: Metabolism > Carbohydrate metabolism

Reactions:
Phosphoenolpyruvate => Pyruvate. ATP + Pyruvate <=> ADP + Phosphoenolpyruvate (R00200, EC 2.7.1.40). Catalysed by pyruvate kinase: pyk (WOB24_04425).
Pyruvate + Thiamin diphosphate => 2-(alpha-Hydroxyethyl)thiamine diphosphate. Pyruvate + Thiamin diphosphate <=> 2-(alpha-Hydroxyethyl)thiamine diphosphate + CO2 (R00014, EC 1.2.4.1). Catalysed by pyruvate dehydrogenase E1 component: aceE (WOB24_15935).
2-(alpha-Hydroxyethyl)thiamine diphosphate + Enzyme N6-(lipoyl)lysine <=> [Dihydrolipoyllysine-residue acetyltransferase] S-acetyldihydrolipoyllysine + Thiamin diphosphate (R03270, EC 1.2.4.1). Catalysed by pyruvate dehydrogenase E1 component: aceE.
Enzyme N6-(dihydrolipoyl)lysine <=> Enzyme N6-(lipoyl)lysine. Enzyme N6-(dihydrolipoyl)lysine + NAD+ <=> Enzyme N6-(lipoyl)lysine + NADH + H+ (R07618, EC 1.8.1.4). Catalysed by dihydrolipoyl dehydrogenase: lpdA (WOB24_08360).
Acetate => Acetyl-CoA. ATP + Acetate + CoA <=> AMP + Diphosphate + Acetyl-CoA (R00235, EC 6.2.1.1). Catalysed by acetyl-CoA synthetase: acs (WOB24_08250).
